# Protein translocation > chloroplast > inner envelope Sec2 post-import insertion system > component SecY2

Organism: Secale cereale
Source: MapMan bin assignment (PLAZA 5.0)

Genes assigned to this bin (2):
- GWHGASIY043008
- GWHGASIY003300

Identifier: 23.1.4.2
Parent bin: Protein translocation > chloroplast > inner envelope Sec2 post-import insertion system
